Organism: Pseudomonas laurylsulfativorans. Proteins placed by automatic annotation (unreviewed entries).

Sub-pathway: 2-oxobutanoate from L-threonine
Step 1 of 1: threonine ammonia-lyase (EC 4.3.1.19). Genes: ilvA (B0D71_16740, A0A2S3VLQ3), ilvA (B0D71_02235, A0A2S3VUP1)
  L-threonine = 2-oxobutanoate + NH4(+) [RHEA:22108]

Sub-pathway: L-isoleucine from 2-oxobutanoate
Step 1 of 4: acetolactate synthase (EC 2.2.1.6). Genes: B0D71_20300 (A0A2S3VJZ4), B0D71_20305 (A0A2S3VKL6)
  2 pyruvate + H(+) = (2S)-2-acetolactate + CO2 [RHEA:25249]
Step 2 of 4: ketol-acid reductoisomerase (NADP(+)) (EC 1.1.1.86); ketol-acid reductoisomerase [NAD(P)(+)] (EC 1.1.1.383). Genes: ilvC (B0D71_20295, A0A2S3VJY7)
  (2R)-2,3-dihydroxy-3-methylbutanoate + NADP(+) = (2S)-2-acetolactate + NADPH + H(+) [RHEA:22068]
  (2R,3R)-2,3-dihydroxy-3-methylpentanoate + NADP(+) = (S)-2-ethyl-2-hydroxy-3-oxobutanoate + NADPH + H(+) [RHEA:13493]
Step 3 of 4: dihydroxy-acid dehydratase (EC 4.2.1.9). Genes: ilvD (B0D71_30060, A0A2S3VG25), ilvD (B0D71_16630, A0A2S3VLN8)
  (2R,3R)-2,3-dihydroxy-3-methylpentanoate = (S)-3-methyl-2-oxopentanoate + H2O [RHEA:27694]
  (2R)-2,3-dihydroxy-3-methylbutanoate = 3-methyl-2-oxobutanoate + H2O [RHEA:24809]
Step 4 of 4: branched-chain-amino-acid transaminase (EC 2.6.1.42). Genes: ilvE (B0D71_07450, A0A2S3VTF2), B0D71_04770 (A0A2S3VW04)
  L-leucine + 2-oxoglutarate = 4-methyl-2-oxopentanoate + L-glutamate [RHEA:18321]
  L-valine + 2-oxoglutarate = 3-methyl-2-oxobutanoate + L-glutamate [RHEA:24813]
  L-isoleucine + 2-oxoglutarate = (S)-3-methyl-2-oxopentanoate + L-glutamate [RHEA:24801]

Pathway: L-isoleucine biosynthesis (amino-acid biosynthesis) in Pseudomonas laurylsulfativorans.
